Organism: Exobacillus caeni. Proteins placed by automatic annotation (unreviewed entries).

Sub-pathway: malonyl-CoA from acetyl-CoA
Step 1 of 1: biotin carboxylase (EC 6.3.4.14). Genes: accC (FCL54_15705, A0A5R9F6C1)
  N(6)-biotinyl-L-lysyl-[protein] + hydrogencarbonate + ATP = N(6)-carboxybiotinyl-L-lysyl-[protein] + ADP + phosphate + H(+) [RHEA:13501]
Step 1 of 1: acetyl-CoA carboxytransferase (EC 2.1.3.15). Genes: accD (FCL54_02135, A0A5R9FEX1), accA (FCL54_02140, A0A5R9FHT2)
  N(6)-carboxybiotinyl-L-lysyl-[protein] + acetyl-CoA = N(6)-biotinyl-L-lysyl-[protein] + malonyl-CoA [RHEA:54728]

Pathway: malonyl-CoA biosynthesis (lipid metabolism) in Exobacillus caeni.
